L-histidine degradation into L-glutamate in Streptomyces fungicidicus

Class: Amino-acid degradation. Proteins placed by automatic annotation (unreviewed entries).

Sub-pathway: N-formimidoyl-L-glutamate from L-histidine
Step 1 of 3: histidine ammonia-lyase (EC 4.3.1.3). Genes: hutH (CNQ36_22250, A0A494UZS0)
  L-histidine = trans-urocanate + NH4(+) [RHEA:21232]
Step 2 of 3: urocanate hydratase (EC 4.2.1.49). Genes: hutU (CNQ36_14035, A0A494UPL7)
  4-imidazolone-5-propanoate = trans-urocanate + H2O [RHEA:13101]
Step 3 of 3: imidazolonepropionase (EC 3.5.2.7). Genes: hutI (CNQ36_14020, A0A494USR0)
  4-imidazolone-5-propanoate + H2O = N-formimidoyl-L-glutamate [RHEA:23660]
